L-arginine degradation X (arginine monooxygenase pathway) in Enterocloster clostridioformis
Subsystem of YL32 (AGStecher/OMM12-Resource), a genome-scale metabolic model of Enterocloster clostridioformis. It holds 10 reactions and 2 genes.

1. Acetamide amidohydrolase, EC 3.5.1.4
   H2O + Acetamide => NH3 + Acetate  (cytosol)
   Genes: QQQ99284_1

2. L-Arginine:oxygen 2-oxidoreductase (decarboxylating), EC 1.13.12.1
   O2 + L-Arginine => H2O + CO2 + 4-Guanidinobutanamide  (cytosol)
   Genes: QQQ98140_1

3. 4-Guanidinobutanamide amidohydrolase, EC 3.5.1.4
   H2O + 4-Guanidinobutanamide => NH3 + 4-Guanidinobutanoate  (cytosol)
   Genes: QQQ99284_1

4. 4-Guanidinobutanoate amidinohydrolase, EC 3.5.3.7
   H2O + 4-Guanidinobutanoate => Urea + GABA  (cytosol)

5. 2-phenylacetamide amidohydrolase, EC 3.5.1.4
   H2O + H+ + 2-Phenylacetamide => NH3 + PACT  (cytosol)
   Genes: QQQ99284_1

6. Indole-3-acetamide amidohydrolase, EC 3.5.1.4
   H2O + Indole-3-acetamide => NH3 + Indoleacetate  (cytosol)
   Genes: QQQ99284_1

7. AMID5, EC 3.5.1.4
   H2O + Acrylamide => NH3 + Acrylate  (cytosol)
   Genes: QQQ99284_1

8. Acylamide aminohydrolase, EC 3.5.1.4
   H2O + Benzamide => NH3 + Benzoate  (cytosol)
   Genes: QQQ99284_1

9. Monocarboxylic acid amide amidohydrolase, EC 3.5.1.4
   H2O + Monocarboxylic acid amide => NH3 + Carboxylic acid  (cytosol)
   Genes: QQQ99284_1

10. Nicotinamidase, EC 3.5.1.4
   H2O + Nicotinamide => NH3 + Niacin  (cytosol)
   Genes: QQQ99284_1

Genes: QQQ99284_1, QQQ98140_1